A KEGG organism pathway
Organism: Pseudomonas hefeiensis (Prokaryotes > Bacteria > other Gammaproteobacteria > Pseudomonas)
Derived from the reference map by orthology, which does not show that the pathway is active here.

Reactions
* UDP-N-acetyl-alpha-D-glucosamine => UDP-N-acetyl-3-(1-carboxyvinyl)-D-glucosamine. Phosphoenolpyruvate + UDP-N-acetyl-alpha-D-glucosamine <=> UDP-N-acetyl-3-(1-carboxyvinyl)-D-glucosamine + Orthophosphate (R00660, EC 2.5.1.7). Catalysed by UDP-N-acetylglucosamine 1-carboxyvinyltransferase: murA (PSH57_04500).
* UDP-N-acetyl-3-(1-carboxyvinyl)-D-glucosamine => UDP-N-acetylmuramate. UDP-N-acetylmuramate + NAD+ <=> UDP-N-acetyl-3-(1-carboxyvinyl)-D-glucosamine + NADH + H+ (R03191, EC 1.3.1.98). Catalysed by UDP-N-acetylmuramate dehydrogenase: murB (PSH57_07985).
* UDP-N-acetylmuramate => UDP-N-acetylmuramoyl-L-alanine. ATP + UDP-N-acetylmuramate + L-Alanine <=> ADP + Orthophosphate + UDP-N-acetylmuramoyl-L-alanine (R03193, EC 6.3.2.8). Catalysed by UDP-N-acetylmuramate--alanine ligase: murC (PSH57_05065).
* UDP-N-acetylmuramoyl-L-alanine => UDP-N-acetylmuramoyl-L-alanyl-D-glutamate. ATP + UDP-N-acetylmuramoyl-L-alanine + D-Glutamate <=> ADP + Orthophosphate + UDP-N-acetylmuramoyl-L-alanyl-D-glutamate (R02783, EC 6.3.2.9). Catalysed by UDP-N-acetylmuramoylalanine--D-glutamate ligase: murD (PSH57_05050).
* UDP-N-acetylmuramoyl-L-alanyl-gamma-D-glutamyl-L-lysine + D-Alanyl-D-alanine => UDPMurNAc(oyl-L-Ala-D-gamma-Glu-L-Lys-D-Ala-D-Ala). ATP + UDP-N-acetylmuramoyl-L-alanyl-gamma-D-glutamyl-L-lysine + D-Alanyl-D-alanine <=> ADP + Orthophosphate + UDPMurNAc(oyl-L-Ala-D-gamma-Glu-L-Lys-D-Ala-D-Ala) (R04573, EC 6.3.2.10). Catalysed by UDP-N-acetylmuramoyl-tripeptide--D-alanyl-D-alanine ligase: PSH57_05040.
* UDPMurNAc(oyl-L-Ala-D-gamma-Glu-L-Lys-D-Ala-D-Ala) + di-trans,poly-cis-Undecaprenyl phosphate => MurAc(oyl-L-Ala-D-gamma-Glu-L-Lys-D-Ala-D-Ala)-diphospho-undecaprenol. UDPMurNAc(oyl-L-Ala-D-gamma-Glu-L-Lys-D-Ala-D-Ala) + di-trans,poly-cis-Undecaprenyl phosphate <=> UMP + MurAc(oyl-L-Ala-D-gamma-Glu-L-Lys-D-Ala-D-Ala)-diphospho-undecaprenol (R05629, EC 2.7.8.13). Catalysed by phospho-N-acetylmuramoyl-pentapeptide-transferase: mraY (PSH57_05045).
* MurAc(oyl-L-Ala-D-gamma-Glu-L-Lys-D-Ala-D-Ala)-diphospho-undecaprenol => Undecaprenyl-diphospho-N-acetylmuramoyl-(N-acetylglucosamine)-L-alanyl-gamma-D-glutamyl-L-lysyl-D-alanyl-D-alanine. MurAc(oyl-L-Ala-D-gamma-Glu-L-Lys-D-Ala-D-Ala)-diphospho-undecaprenol + UDP-N-acetyl-alpha-D-glucosamine <=> Undecaprenyl-diphospho-N-acetylmuramoyl-(N-acetylglucosamine)-L-alanyl-gamma-D-glutamyl-L-lysyl-D-alanyl-D-alanine + UDP (R05662, EC 2.4.1.227). Catalysed by UDP-N-acetylglucosamine--N-acetylmuramyl-(pentapeptide) pyrophosphoryl-undecaprenol N-acetylglucosamine transferase: murG (PSH57_05060).
* UDP-N-acetylmuramoyl-L-alanyl-D-glutamate => UDP-N-acetylmuramoyl-L-alanyl-gamma-D-glutamyl-meso-2,6-diaminopimelate. ATP + UDP-N-acetylmuramoyl-L-alanyl-D-glutamate + meso-2,6-Diaminoheptanedioate <=> ADP + Orthophosphate + UDP-N-acetylmuramoyl-L-alanyl-gamma-D-glutamyl-meso-2,6-diaminopimelate (R02788, EC 6.3.2.13). Catalysed by UDP-N-acetylmuramoyl-L-alanyl-D-glutamate--2,6-diaminopimelate ligase: PSH57_05035.
* UDP-N-acetylmuramoyl-L-alanyl-gamma-D-glutamyl-meso-2,6-diaminopimelate + D-Alanyl-D-alanine => UDP-N-acetylmuramoyl-L-alanyl-D-glutamyl-6-carboxy-L-lysyl-D-alanyl-D-alanine. ATP + UDP-N-acetylmuramoyl-L-alanyl-gamma-D-glutamyl-meso-2,6-diaminopimelate + D-Alanyl-D-alanine <=> ADP + Orthophosphate + UDP-N-acetylmuramoyl-L-alanyl-D-glutamyl-6-carboxy-L-lysyl-D-alanyl-D-alanine (R04617, EC 6.3.2.10). Catalysed by UDP-N-acetylmuramoyl-tripeptide--D-alanyl-D-alanine ligase: PSH57_05040.
* UDP-N-acetylmuramoyl-L-alanyl-D-glutamyl-6-carboxy-L-lysyl-D-alanyl-D-alanine + di-trans,poly-cis-Undecaprenyl phosphate => Undecaprenyl-diphospho-N-acetylmuramoyl-L-alanyl-D-glutamyl-meso-2,6-diaminopimeloyl-D-alanyl-D-alanine. UDP-N-acetylmuramoyl-L-alanyl-D-glutamyl-6-carboxy-L-lysyl-D-alanyl-D-alanine + di-trans,poly-cis-Undecaprenyl phosphate <=> UMP + Undecaprenyl-diphospho-N-acetylmuramoyl-L-alanyl-D-glutamyl-meso-2,6-diaminopimeloyl-D-alanyl-D-alanine (R05630, EC 2.7.8.13). Catalysed by phospho-N-acetylmuramoyl-pentapeptide-transferase: mraY.
* Undecaprenyl-diphospho-N-acetylmuramoyl-L-alanyl-D-glutamyl-meso-2,6-diaminopimeloyl-D-alanyl-D-alanine => Undecaprenyl-diphospho-N-acetylmuramoyl-(N-acetylglucosamine)-L-alanyl-D-glutamyl-meso-2,6-diaminopimeloyl-D-alanyl-D-alanine. Undecaprenyl-diphospho-N-acetylmuramoyl-L-alanyl-D-glutamyl-meso-2,6-diaminopimeloyl-D-alanyl-D-alanine + UDP-N-acetyl-alpha-D-glucosamine <=> Undecaprenyl-diphospho-N-acetylmuramoyl-(N-acetylglucosamine)-L-alanyl-D-glutamyl-meso-2,6-diaminopimeloyl-D-alanyl-D-alanine + UDP (R05032, EC 2.4.1.227). Catalysed by UDP-N-acetylglucosamine--N-acetylmuramyl-(pentapeptide) pyrophosphoryl-undecaprenol N-acetylglucosamine transferase: murG.
* UDP-N-acetyl-3-(1-carboxyvinyl)-D-glucosamine => UDP-N-acetylmuramate. UDP-N-acetylmuramate + NADP+ <=> UDP-N-acetyl-3-(1-carboxyvinyl)-D-glucosamine + NADPH + H+ (R03192, EC 1.3.1.98). Catalysed by UDP-N-acetylmuramate dehydrogenase: murB.
* D-Alanine <=> D-Alanyl-D-alanine. ATP + 2 D-Alanine <=> ADP + Orthophosphate + D-Alanyl-D-alanine (R01150, EC 6.3.2.4). Catalysed by D-alanine-D-alanine ligase: PSH57_05070.
* trans,trans-Farnesyl diphosphate => di-trans,poly-cis-Undecaprenyl diphosphate. trans,trans-Farnesyl diphosphate + 8 Isopentenyl diphosphate <=> di-trans,poly-cis-Undecaprenyl diphosphate + 8 Diphosphate (R06447, EC 2.5.1.31). Catalysed by undecaprenyl diphosphate synthase: uppS (PSH57_23100).
* di-trans,poly-cis-Undecaprenyl diphosphate => di-trans,poly-cis-Undecaprenyl phosphate. di-trans,poly-cis-Undecaprenyl diphosphate + H2O <=> di-trans,poly-cis-Undecaprenyl phosphate + Orthophosphate (R05627, EC 3.6.1.27). Catalysed by undecaprenyl-diphosphatase: PSH57_13985.

Other genes on the map
* mtgA (PSH57_27165): monofunctional biosynthetic peptidoglycan transglycosylase [K03814; EC 2.4.99.28]
* PSH57_02235: penicillin-binding protein 1A [K05366; EC 2.4.99.28, 3.4.16.4]
* mrcB (PSH57_24320): penicillin-binding protein 1B [K05365; EC 2.4.99.28, 3.4.16.4]
* ftsW (PSH57_05055): putative lipid II flippase FtsW [K03588; EC 2.4.99.28]
* rodA (PSH57_03535): rod shape-determining protein RodA [K05837; EC 2.4.99.28]
* mrdA (PSH57_03530): penicillin-binding protein 2 [K05515; EC 3.4.16.4]
* PSH57_05030: penicillin-binding protein 2 [K03587; EC 3.4.16.4]
* PSH57_03550: D-alanyl-D-alanine carboxypeptidase [K07258; EC 3.4.16.4]
* dacB (PSH57_19695): D-alanyl-D-alanine carboxypeptidase/D-alanyl-D-alanine-endopeptidase [K07259; EC 3.4.16.4, 3.4.21.-]

Name of this pathway: Peptidoglycan biosynthesis - Pseudomonas hefeiensis
KEGG pathway phef00550
Class: Metabolism > Glycan biosynthesis and metabolism

Peptidoglycan is a macromolecule made of long aminosugar strands cross-linked by short peptides. It forms the cell wall in bacteria surrounding the cytoplasmic membrane. The glycan strands are typically comprised of repeating N-acetylglucosamine (GlcNAc) and N-acetylmuramic acid (MurNAc) disaccharides. Each MurNAc is linked to a peptide of three to five amino acid residues. Disaccharide subunits are first assembled on the cytoplasmic side of the bacterial membrane on a polyisoprenoid anchor (lipid I and II). Polymerization of disaccharide subunits by transglycosylases and cross-linking of glycan strands by transpeptidases occur on the other side of the membrane. Bacterial cell wall biosynthesis inhibitors form a major class of antibiotics.
